EMBL GEMs Mycobacterium litorale F4: Phosphate and sulfur
Organism: Mycobacterium litorale F4
8 reactions and 2 genes.
The model file names no subsystems; reactions are grouped by the subsystem or pathway that their identifiers have in BiGG, VMH, KEGG or MetaCyc, so a group may be only a fragment of its pathway.

1. FMN dependent monooxygenase  ethanesulfonate (FDMO1)
   O2 + Ethanesulfonate + Flavin mononucleotide reduced -> Acetaldehyde + FMN + H+ + H2O + Sulfite  (cytosol)
   Genes: WP_078020257.1

2. Sulfite reductase  NADPH2 (SULR_1), EC 1.8.1.2
   4 H+ + 3 NADPH + Sulfite -> 3 H2O + Hydrogen sulfide + 3 NADP+  (cytosol)
   Genes: WP_078020028.1

3. FmnRD dependent monooxygenase  methanesulfonate (FDMO_1)
   Methanesulfonate + O2 + Flavin mononucleotide reduced -> Formaldehyde + FMN + H+ + H2O + Sulfite  (cytosol)
   Genes: WP_078020257.1

4. FMN dependent monooxygenase  butanesulfonate (FDMO2_1)
   O2 + Butanesulfonate + Flavin mononucleotide reduced -> Butanal + FMN + H+ + H2O + Sulfite  (cytosol)
   Genes: WP_078020257.1

5. FMN dependent monooxygenase  hexanesulfonate (FDMO3_1)
   O2 + Flavin mononucleotide reduced + Hexanesulfonate -> FMN + H+ + H2O + Sulfite + Hexanal  (cytosol)
   Genes: WP_078020257.1

6. FMN dependent monooxygenase  taurine (FDMO4_1)
   O2 + Taurine + Flavin mononucleotide reduced -> FMN + H+ + H2O + Sulfite + Aminoacetaldehyde  (cytosol)
   Genes: WP_078020257.1

7. FMN dependent monooxygenase  sulfoacetate (FDMO5_1)
   O2 + Flavin mononucleotide reduced + Sulfoacetate -> FMN + Glyoxylate + H+ + H2O + Sulfite  (cytosol)
   Genes: WP_078020257.1

8. FMN dependent monooxygenase  isethionate (FDMO6_1)
   O2 + Flavin mononucleotide reduced + Isethionate -> FMN + Glycolaldehyde + H+ + H2O + Sulfite  (cytosol)
   Genes: WP_078020257.1